# Galactose metabolism - Leptolyngbya sp. NIES-3755
KEGG pathway len00052
Organism: Leptolyngbya sp. NIES-3755 (Prokaryotes > Bacteria > Cyanobacteriota > Leptolyngbya)
The steps and any description are KEGG's general ones. This genome's genes are matched to them by orthology.
Class: Metabolism > Carbohydrate metabolism

## UDP-Gal biosynthesis, Gal => UDP-Gal (module M00554, complete in this genome)
1) alpha-D-Galactose => alpha-D-Galactose 1-phosphate. ATP + alpha-D-Galactose <=> ADP + alpha-D-Galactose 1-phosphate (R01092, EC 2.7.1.6). Catalysed by galactokinase: LEP3755_57980.
2) alpha-D-Galactose 1-phosphate <=> UDP-alpha-D-galactose. UDP-glucose + alpha-D-Galactose 1-phosphate <=> D-Glucose 1-phosphate + UDP-alpha-D-galactose (R00955, EC 2.7.7.12). Catalysed by UDPglucose--hexose-1-phosphate uridylyltransferase: LEP3755_58000.

## UDP-Galf biosynthesis, UDP-Glc => UDP-Galf (module M01004, complete in this genome)
1) UDP-glucose <=> UDP-alpha-D-galactose (R00291, EC 5.1.3.2). Catalysed by UDP-glucose 4-epimerase: LEP3755_05510, LEP3755_58010, LEP3755_02250, LEP3755_63770.
2) UDP-alpha-D-galactose <=> UDP-alpha-D-galactofuranose (R00505, EC 5.4.99.9). Catalysed by UDP-galactopyranose mutase: LEP3755_58030.

## Further reactions
  D-Tagatose 6-phosphate <=> D-Tagatose 1,6-bisphosphate. D-Tagatose 6-phosphate + ATP <=> D-Tagatose 1,6-bisphosphate + ADP (R03236, EC 2.7.1.11). Catalysed by ATP-dependent phosphofructokinase / diphosphate-dependent phosphofructokinase: LEP3755_26100.
  D-Tagatose 1,6-bisphosphate <=> Glycerone phosphate + D-Glyceraldehyde 3-phosphate (R01069, EC 4.1.2.40). Catalysed by tagatose 1,6-diphosphate aldolase GatY/KbaY: LEP3755_48410.
  alpha-D-Glucose <=> alpha-D-Glucose 6-phosphate. ATP + alpha-D-Glucose <=> ADP + alpha-D-Glucose 6-phosphate (R01786, EC 2.7.1.2). Catalysed by glucokinase: LEP3755_06640; glucokinase: LEP3755_45630.
  Sucrose => D-Glucose + D-Fructose. Sucrose + H2O <=> D-Fructose + D-Glucose (R00801, EC 3.2.1.20, 3.2.1.26). Catalysed by alpha-glucosidase: LEP3755_43420; beta-fructofuranosidase: LEP3755_57670.
  Raffinose => Melibiose. Raffinose + H2O <=> Melibiose + D-Fructose (R02410, EC 3.2.1.26). Catalysed by beta-fructofuranosidase: LEP3755_57670.
  Stachyose => D-Gal alpha 1->6D-Gal alpha 1->6D-Glucose. Stachyose + H2O <=> D-Gal alpha 1->6D-Gal alpha 1->6D-Glucose + D-Fructose (R03635, EC 3.2.1.26). Catalysed by beta-fructofuranosidase: LEP3755_57670.
  D-Glucose 1-phosphate <=> alpha-D-Glucose 6-phosphate (R00959, EC 5.4.2.2). Catalysed by phosphoglucomutase: LEP3755_62020.

## Modules complete in this genome
  UDP-Gal biosynthesis, Gal => UDP-Gal (M00554)
  UDP-Galf biosynthesis, UDP-Glc => UDP-Galf (M01004)
